Organism: Setaria viridis
Source: MapMan bin assignment (PLAZA 5.0)

Genes assigned to this bin (1):
- LOC117856079 (probable U6 snRNA-associated Sm-like protein LSm4)

MapMan bin: RNA processing > pre-mRNA splicing > U6-associated LSm accessory ribonucleoprotein complex > component LSm4
Identifier: 16.2.3.4
Parent bin: RNA processing > pre-mRNA splicing > U6-associated LSm accessory ribonucleoprotein complex
